AMP biosynthesis via de novo pathway in Paenibacillus yonginensis

Class: Purine metabolism. Proteins placed by automatic annotation (unreviewed entries).

Sub-pathway: AMP from IMP
Step 1 of 2: adenylosuccinate synthase (EC 6.3.4.4). Genes: purA (AWM70_19315, A0A1B1N4Y6)
  IMP + L-aspartate + GTP = N(6)-(1,2-dicarboxyethyl)-AMP + GDP + phosphate + 2 H(+) [RHEA:15753]
Step 2 of 2: adenylosuccinate lyase (EC 4.3.2.2). Genes: AWM70_22450 (A0A1B1N6E9)
  N(6)-(1,2-dicarboxyethyl)-AMP = fumarate + AMP [RHEA:16853]
  (2S)-2-[5-amino-1-(5-phospho-beta-D-ribosyl)imidazole-4-carboxamido]succinate = 5-amino-1-(5-phospho-beta-D-ribosyl)imidazole-4-carboxamide + fumarate [RHEA:23920]
